Glycine biosynthesis in Bordetella flabilis

Class: Amino-acid biosynthesis. Proteins placed by automatic annotation (unreviewed entries).

Sub-pathway: glycine from L-serine
Step 1 of 1: glycine hydroxymethyltransferase (EC 2.1.2.1). Genes: glyA (BAU07_22620, A0A193GI80)
  (6R)-5,10-methylene-5,6,7,8-tetrahydrofolate + glycine + H2O = (6S)-5,6,7,8-tetrahydrofolate + L-serine [RHEA:15481]
